Citric Acid Cycle in Methylomonas methanica MC09
Subsystem of EMBL GEMs Methylomonas methanica MC09, a genome-scale metabolic model of Methylomonas methanica MC09. It holds 10 reactions and 12 genes.
The model file names no subsystems; reactions are grouped by the subsystem or pathway that their identifiers have in BiGG, VMH, KEGG or MetaCyc, so a group may be only a fragment of its pathway.

1. Oxoglutarate dehydrogenase (dihydrolipoamide S-succinyltransferase) (AKGDb), EC 2.3.1.61
   Coenzyme A + S Succinyldihydrolipoamide => Succinyl-CoA + Dihydrolipoamide  (cytosol)
   Genes: WP_013818566.1

2. Succinyl-CoA synthetase (ADP-forming) (SUCOAS), EC 6.2.1.5
   ATP + Coenzyme A + Succinate <=> ADP + Phosphate + Succinyl-CoA  (cytosol)
   Genes: (WP_013817256.1 and WP_013817257.1) or (WP_013817256.1 and WP_013819314.1) or (WP_013817257.1 and WP_013819313.1) or (WP_013819313.1 and WP_013819314.1)

3. Fumarase (FUM), EC 4.2.1.2
   Fumarate + H2O <=> L-Malate  (cytosol)
   Genes: WP_013821078.1

4. Malate dehydrogenase (MDH), EC 1.1.1.37
   L-Malate + Nicotinamide adenine dinucleotide <=> H+ + Nicotinamide adenine dinucleotide - reduced + Oxaloacetate  (cytosol)
   Genes: WP_013819334.1

5. Citrate synthase (CS), EC 2.3.3.3
   Acetyl-CoA + H2O + Oxaloacetate => Citrate + Coenzyme A + H+  (cytosol)
   Genes: WP_013817029.1

6. Aconitase (ACONT), EC 4.2.1.3
   Citrate <=> Isocitrate  (cytosol)
   Genes: WP_013819175.1

7. Aconitase (half-reaction B, Isocitrate hydro-lyase) (ACONTb), EC 4.2.1.3
   Cis-Aconitate + H2O <=> Isocitrate  (cytosol)
   Genes: WP_013819175.1

8. Isocitrate dehydrogenase (NADP) (ICDHyr), EC 1.1.1.42
   Isocitrate + Nicotinamide adenine dinucleotide phosphate <=> 2-Oxoglutarate + CO2 + Nicotinamide adenine dinucleotide phosphate - reduced  (cytosol)
   Genes: WP_013820836.1

9. 2-Oxogluterate dehydrogenase (AKGDH), EC 2.3.1.61
   2-Oxoglutarate + Coenzyme A + Nicotinamide adenine dinucleotide => CO2 + Nicotinamide adenine dinucleotide - reduced + Succinyl-CoA  (cytosol)
   Genes: WP_013818566.1 and WP_013818567.1 and WP_013821010.1

10. Aconitase (half-reaction A, Citrate hydro-lyase) (ACONTa), EC 4.2.1.3
   Citrate <=> Cis-Aconitate + H2O  (cytosol)
   Genes: WP_013819175.1